One subsystem of EMBL GEMs Noviherbaspirillum denitrificans TSA40, a genome-scale metabolic model of Noviherbaspirillum denitrificans TSA40: 6 reactions and 4 genes.
The model file names no subsystems; reactions are grouped by the subsystem or pathway that their identifiers have in BiGG, VMH, KEGG or MetaCyc, so a group may be only a fragment of its pathway.

1. Acyl Carrier Protein Synthase, EC 3.6.1.-
   CoA + H2O → 2 H+ + Pantetheine 4'-phosphate + Adenosine 3',5'-bisphosphate  (cytosol)
   Genes: WP_088710009.1

2. Hydroxymethylpyrimidine kinase (CTP)
   4-Amino-5-hydroxymethyl-2-methylpyrimidine + CTP → 4-Amino-2-methyl-5-phosphomethylpyrimidine + CDP + H+  (cytosol)
   Genes: WP_088706233.1

3. Hydroxymethylpyrimidine kinase (UTP)
   4-Amino-5-hydroxymethyl-2-methylpyrimidine + UTP → 4-Amino-2-methyl-5-phosphomethylpyrimidine + H+ + UDP  (cytosol)
   Genes: WP_088706233.1

4. Hydroxymethylpyrimidine kinase (GTP)
   4-Amino-5-hydroxymethyl-2-methylpyrimidine + GTP → 4-Amino-2-methyl-5-phosphomethylpyrimidine + GDP + H+  (cytosol)
   Genes: WP_088706233.1

5. 2C-methyl-D-erythritol 2,4 cyclodiphosphate dehydratase
   2-C-methyl-D-erythritol 2,4-cyclodiphosphate + H+ + Ferredoxin (reduced form 4:2) → 1-hydroxy-2-methyl-2-(E)-butenyl 4-diphosphate + H2O + Ferredoxin (oxidized form 4:2)  (cytosol)
   Genes: WP_088707740.1

6. Phosphopantothenate-cysteine ligase, EC 6.3.2.5
   D-4'-Phosphopantothenate + CTP + L-Cysteine → N-((R)-4-Phosphopantothenoyl)-L-cysteine + CDP + H+ + Phosphate  (cytosol)
   Genes: WP_088707666.1

Subsystem: Vitamins and Cofactor Biosynthesis